Lipid metabolism > phytosterol biosynthesis > plant sterol pathway > cyclopropylsterol isomerase (CPI)
Saccharum spontaneum, MapMan bin assignment (PLAZA 5.0)

Identifier: 5.5.1.8
Parent bin: Lipid metabolism > phytosterol biosynthesis > plant sterol pathway

Genes assigned to this bin (7):
- Sspon.07G0014560-4D
- Sspon.07G0014150-1P
- Sspon.07G0014150-3D
- Sspon.07G0014150-1A
- Sspon.07G0014560-1A
- Sspon.07G0014150-2B
- Sspon.07G0014560-2B
